Clusters of the STRING functional association network
Organism: Capsicum annuum

Mixed, incl. Regulation of anthocyanin biosynthetic process, and Blue light signaling pathway: T459_30850, T459_08716, T459_28677, T459_24923, A, T459_25698, T459_23132, T459_20052, T459_13778, T459_01935, T459_02335
Calreticulin family, and Interleukin-4 and Interleukin-13 signaling: T459_33174, T459_22816, T459_15623, T459_13413, T459_10651
Mixed, incl. L-phenylalanine biosynthetic process, and Regulation of anthocyanin biosynthetic process: T459_25698, T459_23132, T459_13778, T459_01935, T459_02335
Mixed, incl. G0 and Early G1, and E2F Family: T459_21700, T459_32774, T459_02953, T459_22935, T459_27534, T459_31256, T459_10130, T459_00350, T459_34016, T459_33985, T459_32785, T459_32186, T459_31909, T459_30825, T459_28872, T459_26415, T459_24204, T459_21629, T459_21687, T459_21689, T459_21690, T459_21688, T459_20008, T459_12678, T459_13385, T459_07580, T459_06906, T459_01116, T459_03399
G0 and Early G1, and E2F Family: T459_32774, T459_02953, T459_22935, T459_31256, T459_34016, T459_33985, T459_32186, T459_24204, T459_21629, T459_21687, T459_21689, T459_21690, T459_21688, T459_20008, T459_12678, T459_13385, T459_07580, T459_06906, T459_01116, T459_03399
G0 and Early G1, and E2F transcription factor CC-MB domain: T459_32774, T459_02953, T459_22935, T459_31256, T459_34016, T459_33985, T459_24204, T459_21629, T459_21689, T459_21690, T459_21688, T459_13385, T459_07580, T459_01116, T459_03399
G0 and Early G1, and E2F transcription factor CC-MB domain: T459_32774, T459_02953, T459_22935, T459_31256, T459_34016, T459_33985, T459_24204, T459_13385, T459_07580, T459_03399
DRM complex, and Regulation of cell cycle G1/S phase transition: T459_32774, T459_31256, T459_24204, T459_13385, T459_07580
Regulation of cytokinesis, and Cyclin A/B-like: T459_21700, T459_00350, T459_32785, T459_28872, T459_26415
Phosphatidylglycerophosphate phosphatase, and Regulation of secondary cell wall biogenesis: T459_03237, T459_28182, T459_22315, T459_14504, T459_02504
Mixed, incl. Epidermal cell fate specification, and LETM1-like, ribosome-binding domain: T459_31185, T459_30707, T459_27258, T459_02332, T459_17912, T459_21107, T459_29423, T459_25697, T459_26031, T459_26036, T459_21802, T459_12208, T459_12669, T459_03543
Epidermal cell fate specification, and Positive regulation of anthocyanin metabolic process: T459_30707, T459_26031, T459_26036, T459_12669, T459_03543
Mixed, incl. LETM1-like, ribosome-binding domain, and Epidermal cell fate specification: T459_31185, T459_27258, T459_17912, T459_25697, T459_21802
ABC-2 type transporter, and Peptidase S8, subtilisin, Asp-active site: T459_20340, T459_11929, T459_28993, T459_28084, T459_25069, T459_22805, T459_20595, T459_13871, T459_15037, T459_15375, T459_15482, T459_04883, T459_01743, T459_03998
ABC-2 type transporter, and SANT  SWI3, ADA2, N-CoR and TFIIIB DNA-binding domains: T459_20340, T459_11929, T459_28993, T459_25069, T459_20595, T459_15037, T459_04883, T459_01743
Mixed, incl. Carotenoid oxygenase, and HCO3- transporter family: T459_24619, T459_27676, T459_00822, T459_00055, T459_06037, T459_19043, T459_28864, T459_25623, T459_26620, T459_23156, T459_23249, T459_21567, T459_21612, T459_22242, T459_20461, T459_15657, T459_17491, T459_17772, T459_11574, T459_09099, T459_10306, T459_10855, T459_04426, T459_04779, T459_01758, T459_01927, T459_02066, T459_02266, T459_02406, T459_02405, T459_02513, T459_02514, T459_02512, T459_03179, T459_03660, T459_03697, T459_03974
Carotenoid oxygenase, and HCO3- transporter family: T459_24619, T459_00822, T459_00055, T459_06037, T459_19043, T459_28864, T459_25623, T459_26620, T459_23249, T459_21567, T459_21612, T459_20461, T459_15657, T459_17491, T459_17772, T459_11574, T459_09099, T459_10306, T459_10855, T459_04779, T459_01758, T459_02066, T459_02266, T459_02406, T459_02405, T459_02513, T459_02514, T459_02512, T459_03179, T459_03660
Carotenoid oxygenase, and HCO3- transporter family: T459_24619, T459_06037, T459_28864, T459_25623, T459_23249, T459_21567, T459_21612, T459_20461, T459_17491, T459_11574, T459_09099, T459_10306, T459_10855, T459_01758, T459_02066, T459_02513, T459_02514, T459_02512, T459_03660
Retinal pigment epithelial membrane protein: T459_06037, T459_28864, T459_23249, T459_21567, T459_20461, T459_09099, T459_10306, T459_10855, T459_02513, T459_02514, T459_02512, T459_03660
9-cis-epoxycarotenoid dioxygenase activity: T459_23249, T459_09099, T459_02513, T459_02514, T459_03660
HCO3- transporter family, and Carotenoid catabolic process: T459_24619, T459_25623, T459_21612, T459_17491, T459_11574, T459_01758
Mixed, incl. Borate transport, and Positive regulation of flavonoid biosynthetic process: T459_00822, T459_00055, T459_19043, T459_26620, T459_15657, T459_17772, T459_04779, T459_02266, T459_02406, T459_02405, T459_03179
Mixed, incl. Borate transport, and LSD1 zinc finger: T459_00055, T459_26620, T459_15657, T459_02406, T459_02405, T459_03179
Mixed, incl. NADPH-dependent oxidoreductase AOR-like, and Ferritin-like domain: T459_27676, T459_23156, T459_01927, T459_03697, T459_03974
Mixed, incl. Plasmodesmata-mediated intercellular transport, and Conserved hypothetical protein 95: T459_30348, T459_32835, T459_33966, T459_34668, T459_33965, T459_33964, T459_31163, T459_18013, T459_11872, ccel3
Mixed, incl. Negative regulation of anther dehiscence, and Glycosyl hydrolases family 9, Asp/Glu active sites: T459_30348, T459_31163, T459_18013, T459_11872, ccel3
Conserved hypothetical protein 95, and Plasmodesmata-mediated intercellular transport: T459_32835, T459_33966, T459_34668, T459_33965, T459_33964
Mixed, incl. Mir domain superfamily, and Modulation by host of viral process: T459_31927, T459_23557, T459_10552, T459_22658, T459_15658
Mixed, incl. Reverse transcriptase (RNA-dependent DNA polymerase), and Auxin-activated signaling pathway: orf114b, T459_35759, T459_35182, T459_34072, T459_34587, T459_34073, T459_32987, T459_32598, T459_29554, T459_29911, T459_29953, T459_30805, T459_27468, T459_28210, T459_28296, T459_28545, T459_28660, T459_24786, T459_24770, T459_25744, T459_22650, T459_23481, T459_24246, T459_21434, T459_18965, T459_19555, T459_19691, T459_20269, T459_20226, T459_20404, T459_20727, T459_16003, T459_16103, T459_16313, T459_16906, T459_17083, T459_13972, T459_14957, T459_11370, T459_12649, T459_08408, T459_08494, T459_09114, T459_09147, T459_09394, T459_09691, T459_09722, T459_09815, T459_04627, T459_05828, T459_00333, T459_01058, T459_01644, T459_02249, T459_02899, T459_03578, T459_03861, T459_03881
Mixed, incl. Auxin-activated signaling pathway, and Integrase, catalytic core: orf114b, T459_35182, T459_34073, T459_32598, T459_29554, T459_29953, T459_30805, T459_28296, T459_28660, T459_24786, T459_25744, T459_22650, T459_24246, T459_19555, T459_19691, T459_20269, T459_20226, T459_20404, T459_16003, T459_16313, T459_11370, T459_12649, T459_08408, T459_08494, T459_09114, T459_09394, T459_09691, T459_09722, T459_04627, T459_00333, T459_01058, T459_02249, T459_03578, T459_03881
Mixed, incl. DNA/RNA polymerase superfamily, and Integrase, catalytic core: T459_32598, T459_29554, T459_29953, T459_30805, T459_28296, T459_28660, T459_24786, T459_25744, T459_22650, T459_24246, T459_19691, T459_20269, T459_20404, T459_16003, T459_16313, T459_11370, T459_12649, T459_08494, T459_09114, T459_09394, T459_09691, T459_09722, T459_04627, T459_00333, T459_03881
Mixed, incl. Integrase, catalytic core, and DNA/RNA polymerase superfamily: T459_32598, T459_30805, T459_28296, T459_28660, T459_24786, T459_25744, T459_22650, T459_24246, T459_20269, T459_16003, T459_16313, T459_11370, T459_08494, T459_09114, T459_04627
Mixed, incl. Reverse transcriptase (RNA-dependent DNA polymerase), and DNA/RNA polymerase superfamily: T459_28296, T459_28660, T459_16003, T459_08494, T459_04627
Mixed, incl. Integrase, catalytic core, and Reverse transcriptase (RNA-dependent DNA polymerase): T459_32598, T459_30805, T459_24786, T459_25744, T459_22650, T459_16313, T459_11370
O-methyltransferase domain, and Auxin-activated signaling pathway: T459_29554, T459_29953, T459_20404, T459_12649, T459_09394, T459_03881
Auxin-activated signaling pathway: orf114b, T459_34073, T459_19555, T459_08408, T459_01058, T459_02249
Glycosyl hydrolases family 31 , and Glucosidase II beta subunit-like: T459_03186, T459_24844, T459_32399, T459_32398, T459_31356, T459_26881, T459_28003, T459_28002, T459_28456, T459_28458, T459_24852, T459_13997, T459_13995, T459_08963, T459_01051, T459_01050
Mixed, incl. Reverse transcriptase (RNA-dependent DNA polymerase), and DNA/RNA polymerase superfamily: T459_35759, T459_34072, T459_34587, T459_32987, T459_29911, T459_27468, T459_28210, T459_28545, T459_24770, T459_23481, T459_21434, T459_18965, T459_20727, T459_16103, T459_16906, T459_17083, T459_13972, T459_14957, T459_09147, T459_09815, T459_05828, T459_01644, T459_02899, T459_03861
Mixed, incl. Early nodulin 93 ENOD93 protein, and Reverse transcriptase (RNA-dependent DNA polymerase): T459_32987, T459_29911, T459_27468, T459_28210, T459_24770, T459_23481, T459_21434, T459_18965, T459_20727, T459_16103, T459_17083, T459_09815, T459_02899
Mixed, incl. Reverse transcriptase (RNA-dependent DNA polymerase), and DNA/RNA polymerase superfamily: T459_32987, T459_28210, T459_24770, T459_16103, T459_02899
